Isopentenyl diphosphate biosynthesis via mevalonate pathway in Compostibacillus humi

Class: Isoprenoid biosynthesis. Proteins placed by automatic annotation (unreviewed entries).

Other members. Genes: GCM10010978_16380 (A0A8J2ZU07), mvaK1 (GCM10010978_16400, A0A8J3ELE4)
